# C5-Branched dibasic acid metabolism - Pseudarthrobacter quantipunctorum
KEGG pathway pqa00660
Organism: Pseudarthrobacter quantipunctorum (Prokaryotes > Bacteria > Actinomycetota > Pseudarthrobacter)
Derived from the reference map by orthology, which does not show that the pathway is active here.
Only part of this genome's gene assignments is listed here.
Class: Metabolism > Carbohydrate metabolism

Isoleucine biosynthesis, pyruvate => 2-oxobutanoate (module M00535, partly present):
(1) Pyruvate => (R)-2-Methylmalate. Reaction R07399.
(2) (R)-2-Methylmalate <=> 2-Methylmaleate. (R)-2-Methylmalate <=> 2-Methylmaleate + H2O (R03896, EC 4.2.1.35). Catalysed by 3-isopropylmalate/(R)-2-methylmalate dehydratase large subunit: leuC (WHH00_07180); 3-isopropylmalate/(R)-2-methylmalate dehydratase small subunit: leuD (WHH00_07185).
(3) 2-Methylmaleate <=> D-erythro-3-Methylmalate. 2-Methylmaleate + H2O <=> D-erythro-3-Methylmalate (R03898, EC 4.2.1.35). Catalysed by 3-isopropylmalate/(R)-2-methylmalate dehydratase large subunit: leuC; 3-isopropylmalate/(R)-2-methylmalate dehydratase small subunit: leuD.
(4) D-erythro-3-Methylmalate <=> 2-Oxobutanoate. 2-Oxobutanoate + CO2 + NADH + H+ <=> D-erythro-3-Methylmalate + NAD+ (R00994, EC 1.1.1.85). Catalysed by 3-isopropylmalate dehydrogenase: WHH00_07115.

Further reactions:
  Pyruvate => (S)-2-Acetolactate. (S)-2-Acetolactate + CO2 <=> 2 Pyruvate (R00226, EC 2.2.1.6). Catalysed by acetolactate synthase I/II/III large subunit: WHH00_07070, WHH00_15400; acetolactate synthase I/III small subunit: ilvN (WHH00_07075).
  Itaconate <=> Itaconyl-CoA. ATP + Itaconate + CoA <=> ADP + Orthophosphate + Itaconyl-CoA (R02404, EC 6.2.1.5). Catalysed by succinyl-CoA synthetase alpha subunit: sucD (WHH00_14655); succinyl-CoA synthetase beta subunit: sucC (WHH00_14660).
